Ribosome 50S subunit in Methanoplanus endosymbiosus DSM 3599

Genome GCF_024662215.1 (Euryarchaeota); 18 of 33 orthologous groups present.

- RplA, Ribosomal protein L1 (COG0081): L6E24_RS04665 (WP_257743556.1, 214 aa)
- RplB, Ribosomal protein L2 (COG0090): L6E24_RS10215 (WP_257741879.1, 237 aa)
- RplC, Ribosomal protein L3 (COG0087): L6E24_RS10200 (WP_257741876.1, 337 aa)
- RplD, Ribosomal protein L4 (COG0088): L6E24_RS10205 (WP_257741877.1, 248 aa)
- RplE, Ribosomal protein L5 (COG0094): L6E24_RS10265 (WP_257741888.1, 168 aa)
- RplF, Ribosomal protein L6P/L9E (COG0097): L6E24_RS10280 (WP_257741891.1, 174 aa)
- RplJ, Ribosomal protein L10 (COG0244): L6E24_RS04670 (WP_257743557.1, 284 aa)
- RplK, Ribosomal protein L11 (COG0080): L6E24_RS04660 (WP_257743555.1, 157 aa)
- RplM, Ribosomal protein L13 (COG0102): L6E24_RS04850 (WP_257743588.1, 140 aa)
- RplN, Ribosomal protein L14 (COG0093): L6E24_RS10250 (WP_257741885.1, 132 aa)
- RplO, Ribosomal protein L15 (COG0200): L6E24_RS10310 (WP_257741897.1, 141 aa)
- RplP, Ribosomal protein L16/L10AE (COG0197): L6E24_RS10500 (WP_257741931.1, 170 aa)
- RplR, Ribosomal protein L18 (COG0256): L6E24_RS10295 (WP_257741894.1, 175 aa)
- RplV, Ribosomal protein L22 (COG0091): L6E24_RS10225 (WP_257741881.1, 153 aa)
- RplW, Ribosomal protein L23 (COG0089): L6E24_RS10210 (WP_257741878.1, 82 aa)
- RplX, Ribosomal protein L24 (COG0198): L6E24_RS10255 (WP_257741886.1, 121 aa)
- RpmC, Ribosomal protein L29 (COG0255): L6E24_RS10235 (WP_004079420.1, 68 aa)
- RpmD, Ribosomal protein L30/L7E (COG1841): L6E24_RS10305 (WP_257741896.1, 153 aa)
Not found in this genome: RplI (COG0359), RplL (COG0222), RplQ (COG0203), RplS (COG0335), RplT (COG0292), RplU (COG0261), RplY (COG1825), RpmA (COG0211), RpmB (COG0227), RpmE (COG0254), RpmF (COG0333), RpmG (COG0267), RpmH (COG0230), RpmI (COG0291), RpmJ (COG0257)
